L-cysteine biosynthesis in Candidatus Paraburkholderia kirkii UZHbot1

Class: Amino-acid biosynthesis. Proteins placed by automatic annotation (unreviewed entries).

Sub-pathway: L-cysteine from L-serine
Step 1 of 2: serine O-acetyltransferase (EC 2.3.1.30). Genes: BKIR_c9_5467 (G4MJ46)
  L-serine + acetyl-CoA = O-acetyl-L-serine + CoA [RHEA:24560]
Step 2 of 2: cysteine synthase (EC 2.5.1.47). Genes: BKIR_c7_1477 (G4MGX2)
  O-acetyl-L-serine + hydrogen sulfide = L-cysteine + acetate [RHEA:14829]
